# Biosynthesis of unsaturated fatty acids - Brachybacterium halotolerans subsp. kimchii
KEGG pathway bhh01040
Organism: Brachybacterium halotolerans subsp. kimchii (Prokaryotes > Bacteria > Actinomycetota > Brachybacterium)
Projected from a reference pathway through KEGG orthologs, so not all of it need apply to this organism.
Class: Metabolism > Lipid metabolism

Reactions
  (6Z,9Z,12Z,15Z,18Z,21Z)-Tetracosahexaenoyl-CoA => (2E,6Z,9Z,12Z,15Z,18Z,21Z)-Tetracosaheptaenoyl-CoA. (6Z,9Z,12Z,15Z,18Z,21Z)-Tetracosahexaenoyl-CoA + Oxygen <=> (2E,6Z,9Z,12Z,15Z,18Z,21Z)-Tetracosaheptaenoyl-CoA + Hydrogen peroxide (R07934, EC 1.3.3.6). Catalysed by acyl-CoA oxidase: Bra3105_16085.
  (6Z,9Z,12Z,15Z,18Z)-Tetracosapentaenoyl-CoA => (2E,6Z,9Z,12Z,15Z,18Z)-Tetracosahexaenoyl-CoA. (6Z,9Z,12Z,15Z,18Z)-Tetracosapentaenoyl-CoA + Oxygen <=> (2E,6Z,9Z,12Z,15Z,18Z)-Tetracosahexaenoyl-CoA + Hydrogen peroxide (R07950, EC 1.3.3.6). Catalysed by acyl-CoA oxidase: Bra3105_16085.
  Palmitoyl-CoA => Hexadecanoic acid. Palmitoyl-CoA + H2O <=> CoA + Hexadecanoic acid (R01274, EC 3.1.2.20). Catalysed by acyl-CoA thioesterase II: Bra3105_04505.
